Cell cycle organisation > organellar DNA replication > genome stability maintenance
Helianthus annuus, MapMan bin assignment (PLAZA 5.0)

Identifier: 13.5.8
Parent bin: Cell cycle organisation > organellar DNA replication
Child terms with annotated genes: Cell cycle organisation > organellar DNA replication > genome stability maintenance > recombinase (RecA) (4); Cell cycle organisation > organellar DNA replication > genome stability maintenance > DNA translocase (RecG) (1); Cell cycle organisation > organellar DNA replication > genome stability maintenance > RecA-activity modulator (RecX) (1); Cell cycle organisation > organellar DNA replication > genome stability maintenance > RecA-activity effector (RadA) (1); Cell cycle organisation > organellar DNA replication > genome stability maintenance > regulatory factor (MSH1) (2)

Cell cycle organisation > organellar DNA replication > genome stability maintenance > recombinase (RecA) (4):
HanXRQChr11g0335181 HanXRQChr06g0178581 HanXRQChr10g0298191 HanXRQChr04g0126181

Cell cycle organisation > organellar DNA replication > genome stability maintenance > DNA translocase (RecG) (1):
- HanXRQChr15g0484551

Cell cycle organisation > organellar DNA replication > genome stability maintenance > RecA-activity modulator (RecX) (1):
HanXRQChr15g0488021

Cell cycle organisation > organellar DNA replication > genome stability maintenance > RecA-activity effector (RadA) (1):
HanXRQChr05g0139791

Cell cycle organisation > organellar DNA replication > genome stability maintenance > regulatory factor (MSH1) (2):
- HanXRQChr01g0023051
- HanXRQChr06g0182821
